1-deoxy-D-xylulose 5-phosphate biosynthesis in Phocaeicola dorei CL02T12C06

Class: Metabolic intermediate biosynthesis. Proteins placed by automatic annotation (unreviewed entries).

Sub-pathway: 1-deoxy-D-xylulose 5-phosphate from D-glyceraldehyde 3-phosphate and pyruvate
Step 1 of 1: 1-deoxy-D-xylulose-5-phosphate synthase (EC 2.2.1.7). Genes: dxs (HMPREF1064_04646, I9F0W2)
  D-glyceraldehyde 3-phosphate + pyruvate + H(+) = 1-deoxy-D-xylulose 5-phosphate + CO2 [RHEA:12605]

Not placed at a step:
Other members. Genes: HMPREF1064_03667 (I9F9P9)
